Pentose phosphate pathway in Chromobacterium alticapitis

Class: Carbohydrate degradation. Proteins placed by automatic annotation (unreviewed entries).

Sub-pathway: D-ribose 5-phosphate from D-ribulose 5-phosphate (non-oxidative stage)
Step 1 of 1: ribose-5-phosphate isomerase (EC 5.3.1.6). Genes: rpiA (C2I19_19575, A0A2S5DB40)
  aldehydo-D-ribose 5-phosphate = D-ribulose 5-phosphate [RHEA:14657]

Sub-pathway: D-glyceraldehyde 3-phosphate and beta-D-fructose 6-phosphate from D-ribose 5-phosphate and D-xylulose 5-phosphate (non-oxidative stage)
Step 2 of 3: transaldolase (EC 2.2.1.2). Genes: tal (C2I19_14710, A0A2S5DDN5)
  D-sedoheptulose 7-phosphate + D-glyceraldehyde 3-phosphate = D-erythrose 4-phosphate + beta-D-fructose 6-phosphate [RHEA:17053]

Sub-pathway: D-ribulose 5-phosphate from D-glucose 6-phosphate (oxidative stage)
Step 1 of 3: glucose-6-phosphate dehydrogenase (NADP(+)) (EC 1.1.1.49); glucose-6-phosphate dehydrogenase [NAD(P)(+)] (EC 1.1.1.363). Genes: zwf (C2I19_04365, A0A2S5DJ28)
  D-glucose 6-phosphate + NADP(+) = 6-phospho-D-glucono-1,5-lactone + NADPH + H(+) [RHEA:15841]
Step 2 of 3: 6-phosphogluconolactonase (EC 3.1.1.31). Genes: pgl (C2I19_04360, A0A2S5DIZ6)
  6-phospho-D-glucono-1,5-lactone + H2O = 6-phospho-D-gluconate + H(+) [RHEA:12556]
